Regulon: TRAES3BF075600040CFD_g targets (part 11 of 11)
Species: Triticum aestivum
Database: PlantRegMap

Genes with the motif in their promoter, continued:
Traes_1BL_ACD20249A, Traes_4DS_5C16038BF, Traes_4AL_61B6D8837, Traes_6AS_87818C311, Traes_4DS_8A39162D6, Traes_7DS_4C252DD5F, Traes_5DS_ABB2F8F31, Traes_5DL_F17F78F73, Traes_1BL_E2EE8B72D, Traes_3B_7447D77DE, Traes_1AS_4025A300E, TRAES3BF118700030CFD_g, Traes_1BL_6F280C355, Traes_6DL_5BACA3AAF, Traes_1BL_2977DC4B6, TRAES3BF075800110CFD_g, Traes_3B_391C72599, TRAES3BF030400060CFD_g, Traes_5DL_39C61EFAB, Traes_2AL_5DAAFDFFE, Traes_5BL_7CCD05CA6, Traes_4AL_AAEC3B435, Traes_6AL_041DBC606, Traes_1AL_75F9151A0, Traes_5AS_EB3D432A9,
TRAES3BF060500210CFD_g, Traes_3DS_F7202E875, TRAES3BF015600030CFD_g, Traes_2AS_362BBDD74, TRAES3BF078000040CFD_g, Traes_3DS_2F6D484B6, Traes_1BS_D00BF5C95, Traes_4AL_0D1F36AD0, Traes_6DL_E9B722006, Traes_2BL_EEDFA00B6, Traes_2AL_C491B7BFF, Traes_5BL_A8C4D9A81, Traes_2AL_581043828, TRAES3BF154700030CFD_g, Traes_3B_766420991, Traes_4BS_6D714F995, Traes_2DL_A58EFFDFD, TRAES3BF042900010CFD_g, Traes_1AL_A117AF398, Traes_4BS_09485E907, Traes_3B_248BB3C61, Traes_2DL_55A7632BB, Traes_4AL_6A3037137, Traes_7BS_C41E4FB35, Traes_2DS_87661693E,
Traes_5DL_1C408ED3D, TRAES3BF061300020CFD_g, Traes_3AS_D6C94F9F1, Traes_5BS_285F47541, TRAES3BF016900070CFD_g, Traes_3AL_66A4C52BB, Traes_4AS_BC512CC36, Traes_2AL_C2A7FB326, Traes_2BS_A3C5F6B38, Traes_2BL_CEDF4CB84, Traes_5BL_A64EEA2EE, Traes_4AL_AA8953939, Traes_2AL_16CF7A3BA, Traes_2DS_9524A585A, Traes_2DS_EA099A51F, Traes_6DL_1072A547C, Traes_5BL_17B57B39D, Traes_6AL_504694AF0, Traes_7AS_C9FAD8A6A, Traes_1BL_5AE63535D, Traes_2AL_533B673F0, TRAES3BF030500050CFD_g, Traes_5DS_2D5BBEAAE, Traes_7DS_AA83D9A79, TRAES3BF061500090CFD_g,
TRAES3BF023800050CFD_g, Traes_5AL_145D5296D, Traes_5DL_DAE58863A, Traes_6DS_D5CCA07B4, TRAES3BF057900100CFD_g, TRAES3BF113300140CFD_g, Traes_2AL_3D4F33453, Traes_3AL_01A556147, Traes_5BL_0639049591, Traes_6AL_91A76CBCC, TRAES3BF054200010CFD_g, Traes_1DS_35B7AED4C, Traes_6AL_63893A634, Traes_7DL_4717B8071, Traes_5DL_3F8FEE19A, Traes_4DS_97C75C16E, Traes_5BL_107AC5FED, Traes_7AS_7F024E361, Traes_7DL_7E060300F, Traes_7DL_371952BE9, Traes_5DL_B5B614A05, Traes_2BL_EF53DC3FD, Traes_7BL_6C3FB81BE, TRAES3BF084900080CFD_g, Traes_2AL_57C3C7FAC,
Traes_5BS_9A5DEAB72, Traes_7DL_E250F49DB1, Traes_2BL_038AD2792, Traes_5BL_56FA033D5, Traes_2AL_A5D4C703E, Traes_2DS_CF71FEFEC, Traes_2DL_393978C30, Traes_4AL_6BC2A5EB8, Traes_7BL_97ADB0D8A, Traes_1BL_F14523046, Traes_1DL_D849C7741, Traes_1BS_B9324E371, Traes_5DL_F927CA557, Traes_4BL_AC56519F41, Traes_5DL_CE81982AA, Traes_4AS_3ABF977A1, Traes_1BL_BEB9C6E29, TRAES3BF116200320CFD_g, TRAES3BF028200050CFD_g, Traes_6AS_A34A8593D, Traes_4DL_B2A4047E7, Traes_4BS_C13C8A813, Traes_1AL_5727A45FB, EPlTAEG00000008781, Traes_6AL_6C26DE79E,
TRAES3BF015600010CFD_g, TRAES3BF010400380CFD_g, Traes_4AS_69903F29C, Traes_4AL_846BB7723, Traes_7DS_CE6195564, Traes_1BL_031846484, TRAES3BF061200020CFD_g, Traes_6BS_98EC1CC44, Traes_3B_4D8D01EDC, Traes_5BL_3A1A752B7, Traes_2AL_665C778FB, Traes_4AL_017DF1937, Traes_4AL_DA2E8C68F, Traes_6AS_C98E22083, Traes_2DL_3E29013BB, Traes_4AL_D971AF25D, Traes_2AL_8FA203A00, Traes_5BL_B1C98E55D, TRAES3BF113100010CFD_NCG, Traes_2BS_EE97B0B15, Traes_1AS_79C89E16F, Traes_1DL_E61F08FB6, Traes_5DS_F8172A424, Traes_2DL_5DD9F0599, Traes_2AL_8A3D5BDD3,
Traes_1BS_0A858EB86, Traes_5BL_8E054674B, Traes_2DL_D1CC04213, Traes_6DL_890A310141, TRAES3BF080100090CFD_g, TRAES3BF036800040CFD_g, Traes_2BL_465007C3F, Traes_6BL_B28AE8FC6, Traes_2AL_0148EBBA0, Traes_2AS_6B87503C9, TRAES3BF136600070CFD_g, Traes_5DL_0A7A22BEB, Traes_4DS_95156451B, Traes_5DL_8BCE30A51, Traes_4AL_E71877766, Traes_3AS_040D05FC9, Traes_2AS_7CA3C0E73, Traes_5DL_AB12BFD50, Traes_2DS_7EDB434AD, Traes_7DL_93C797311, Traes_2AS_3B97302561, TRAES3BF066700090CFD_g, TRAES3BF002300010CFD_g, Traes_6BL_71EDD11A7, Traes_1BL_7E575BD44,
Traes_2AL_C7319ED3D, Traes_6AS_3BCAD6634, Traes_1AL_101B391E1, Traes_4BS_575CA08AA, Traes_5DL_7A47AEC12, Traes_7BS_722FD82B6, Traes_1BL_73811B853, Traes_4DL_6647E014F, Traes_7BL_7A7BC0D15, Traes_3B_EC9D0FC5F, Traes_1AL_FA40F0347, Traes_4DL_F2F9E81E6, Traes_2DL_AFC3215D6, Traes_1BS_93AC3CEE1, Traes_6DS_4DEE3C648, Traes_7DL_7AC725D12, TRAES3BF186700010CFD_g, Traes_5DS_AB49D55A9, Traes_2BL_76BE4AAF8, Traes_2BL_47E25AA22, Traes_4DL_D25ABA8DF, Traes_6DL_FD053E3A8, Traes_2AL_E93926EE7, Traes_4BL_CDCFB216C, Traes_2AL_688678052,
Traes_6AS_CC5E41F10, Traes_4DL_09F7B3F5C, Traes_4BS_D0A3A08A01, Traes_2DL_48976AF59, Traes_2BL_BF58D5373, Traes_5DS_9C1203CB0, EPlTAEG00000000559, Traes_7BL_6C7E44DD8, Traes_4DL_F8222D880, Traes_1AL_49CB6A690, Traes_2BS_23B5153F9, Traes_6AL_0D0674B4C, Traes_5BL_BC56C7E17, Traes_5BL_852C4D56F, Traes_2AS_586A36600, Traes_4BS_B386725C0, Traes_1DL_21384B2A9, TRAES3BF036700020CFD_g, Traes_5DL_6C92F272F, Traes_2AL_4F3F829E0, Traes_1AL_8B97DE3B4, Traes_4DL_909858768, Traes_1AL_7CF0EC31F, TRAES3BF064500010CFD_g, Traes_5BL_D61056EE4,
Traes_6AL_132BEBAD5, Traes_2AS_B365561A9, Traes_2DL_E58410BBC, Traes_7AS_BC13D3F8B, Traes_7BL_FC4603734, Traes_1BS_AF19EF3AE, TRAES3BF100600030CFD_g, Traes_7DL_EA0F39A0D, Traes_5BL_0333145DD, Traes_2BL_D10142FD1, Traes_4BL_8E66BC373, Traes_6DS_2ED8299A11, TRAES3BF052500030CFD_g, Traes_3AS_AB88DA388, EPlTAEG00000009643, Traes_1DL_21364E01A, Traes_7DL_522AE5DE9, Traes_7BS_EBBD4C4FE, Traes_6DL_917E6755E, Traes_2AL_C1407555E, EPlTAEG00000003744, Traes_4DL_4BD2F30D7, Traes_2DS_1FBA5F748, Traes_2BL_D2FAF25E4, Traes_4AL_C8C085E08,
Traes_2AS_697562C77, Traes_5BL_E654B7341, Traes_5BL_D4E7387C9, EPlTAEG00000001007, Traes_2BL_13C30400E, Traes_5BL_FCC51E166, Traes_2AS_F6F837425, TRAES3BF093700060CFD_g, Traes_7DL_189658EB8, Traes_2BL_752DE4924, Traes_5AL_AC299D3FF, Traes_5DL_50CF460AF, Traes_1DS_62AB19A32, Traes_1AS_5007D75E3, Traes_2DL_C71C20781, Traes_4AL_97993EA61, Traes_2BL_414099283, Traes_3B_59F3A656E, Traes_4DL_180326B5B, TRAES3BF054900040CFD_g, Traes_4AL_D754DC960, Traes_2BL_26CA9BD3B, Traes_4BL_0EAEE6A211, Traes_4BS_4FA650E55, Traes_4DS_A73B50C9D,
Traes_6DS_2D797E3ED, Traes_2BS_5C5698050, Traes_5DL_FAD14F008, Traes_1AL_65E83FAC2, Traes_5BL_8A21BCC69, Traes_6AS_C41764736, Traes_2BS_79D534D71, Traes_2BS_718E091E0, Traes_4BS_691474F5B, Traes_5BL_4AF08A25A, TRAES3BF133900040CFD_g, Traes_4AL_B174DBADB, Traes_4DL_E1C031D67, Traes_4DS_7868A8C2E, Traes_4AS_A03AC635D, TRAES3BF082100060CFD_g, Traes_4DL_F2EFCED0C, Traes_6AL_A70F233D4, Traes_5AS_26A520F9C, Traes_1BL_82AAF9AC3, Traes_5DL_EAC9AB075, Traes_4DL_EECA52AE8, EPlTAEG00000006368, EPlTAEG00000009337, Traes_6DS_17B1CD15E,
Traes_6BL_2D2AE8A5C, Traes_5DS_61EE28B2A, Traes_4DL_23BF1E242, Traes_5BL_F367A99A7, EPlTAEG00000007895, Traes_1AL_B01211A03, Traes_4AL_B6992AAA6, Traes_2DS_1AEB0F375, Traes_6BL_F8479496D, Traes_4AL_8471BAE31, Traes_7DS_B19045BD0, Traes_6BL_052AD72BB, Traes_6DL_17A9E24AA, Traes_5BL_68E4E88D4, TRAES3BF002300030CFD_g, Traes_1AS_0E5E124B1, Traes_4AL_766B299B1, Traes_1AL_70FECD929, Traes_6BS_60289FA38, Traes_6AS_2DE08CA85, Traes_1BS_87F48901A, TRAES3BF101400060CFD_g, Traes_2AS_A0E058077, Traes_1DS_F68C7B61E, Traes_2DS_350BC2583,
Traes_1BL_730B77AAC, TRAES3BF044200250CFD_g, Traes_2DS_E695A9776, TRAES3BF011000020CFD_g, Traes_5DL_7D08D5465, Traes_2BS_FE25762EC, TRAES3BF074200060CFD_g, Traes_2AL_59EF1AEB0, Traes_7BL_82850CC15, Traes_4AL_7DDCFABE9, Traes_2DL_B7F8FFEB9, Traes_2AL_2ABB28A56, Traes_5BL_1FF2CCDFB, Traes_1BL_FC488FEB4, EPlTAEG00000001061, Traes_7AS_20F383D33, Traes_2DS_724FFE15E, TRAES3BF026400100CFD_g, Traes_4DL_3A1851036, Traes_7DL_50ED7AFF4, Traes_6AL_61011E60D, Traes_3B_B1C329E71, Traes_6AL_3964EC50D, TRAES3BF271400010CFD_g, Traes_5AS_03DDF6AEE,
Traes_5DL_5087E701C, TRAES3BF048400040CFD_g, Traes_2AL_118C034CF, Traes_6DL_8AFCDA0CB, Traes_7AS_CA6E66D75, TRAES3BF066700130CFD_g, Traes_5BS_E406ABEC2, TRAES3BF019300140CFD_g, Traes_5BL_870054D56, TRAES3BF006400060CFD_g, Traes_4BS_90E7AB48B, TRAES3BF175800020CFD_g, TRAES3BF035200120CFD_g, Traes_5DL_034CABEFD, Traes_6DL_1FD00AF99, TRAES3BF033800010CFD_g, Traes_2DL_6499824BD, Traes_6DL_A744706DE, Traes_2DL_E56A5ACED, TRAES3BF003300110CFD_g, TRAES3BF094600010CFD_g, TRAES3BF137900020CFD_g, Traes_5BL_129A14615, Traes_2DL_82737388E, TRAES3BF104600060CFD_g,
Traes_1BS_5CB076FEF, Traes_4BS_A64DC0FAD, Traes_1BS_524C44EB2, Traes_1AS_973DBB0A0, Traes_1AL_AD351F492, Traes_4AL_0431FD132, Traes_7AS_29FF84C97, TRAES3BF079900030CFD_g, Traes_2DL_1D4D0A64B, Traes_3B_2B45A100D, Traes_2AS_3C5CB1C2C, Traes_4DL_B6D9DFB9F, Traes_2BL_207132C6C, TRAES3BF114300110CFD_g, Traes_6DS_5CD55B199, Traes_3AS_8FA8B828E, Traes_5BL_C658A2FE7, EPlTAEG00000008662, Traes_1DS_A4EA9281D, Traes_1AS_4D4B7A137, Traes_4AS_4910E9FC01, TRAES3BF060500150CFD_g, Traes_7AL_5A75D1F34, Traes_7DS_E5CA0EE73, Traes_2AS_AB8F65F31,
Traes_6AS_E89EE5F07, Traes_5DS_DEDFB839A, Traes_2BS_A577D7F43, Traes_2AL_77F3E5201, Traes_2DS_E4674ECD6, Traes_5BL_4456AA899, Traes_5DL_CD17C5278, Traes_5BL_9C1504362, Traes_6AS_CC8B21340, Traes_7AL_7E63310D2, Traes_5BL_31F248871, Traes_2AL_020E7FD5A, Traes_5BL_50E6D0200, Traes_4DS_17998FD50, Traes_4BL_CD3D0F2B4, Traes_1DS_F9ADC72F6, Traes_1AL_04952E149, Traes_4AL_47E925781, Traes_5AL_9804F289F, TRAES3BF043700090CFD_g, Traes_4DL_DB910AB91, TRAES3BF045600080CFD_g, Traes_1AL_B9509537F, TRAES3BF045700040CFD_g, Traes_4BL_785983F11,
Traes_4DS_CA0CC6D34, Traes_6AS_A7E73184D, Traes_2DS_9FEE99EF1, Traes_7DL_5C834D986, Traes_5AS_CF028389F, Traes_3AS_B9877D50B, Traes_2AL_F9BC5CCEA, Traes_6DS_9DD64BD48, Traes_2BS_92FD1F4B2, Traes_7BL_E909411A1, Traes_4AL_152F3794F, Traes_5BL_370626D39, Traes_6AS_A465E600A, Traes_7DS_E27ECBC6E, Traes_5BL_44269969B, Traes_5BS_4A820ABB2, Traes_3AS_42F11BA8C, Traes_4AL_84DFF6A541, Traes_2AL_057333D04, TRAES3BF031600040CFD_g, Traes_2DL_D8A8AB6D9, TRAES3BF066200030CFD_g, Traes_5DL_005C3CEF8, Traes_4BL_58D8AC69C, Traes_1DL_E209C2538,
Traes_5BL_1194D8491, Traes_4AS_B49F8BE05, Traes_5DL_7EB618F07, Traes_5AL_5B357EA90, Traes_4BL_F858A2E97, Traes_4AS_094442636, Traes_4AL_DAC0EEF77, Traes_6DL_7D93926D3, Traes_7BS_B85913046, Traes_6DS_81AA78A29, TRAES3BF065400060CFD_g, Traes_6DL_83AF38CAC, Traes_4DS_51F51A043, Traes_6AS_88F0CBEC0, Traes_2BS_CADE0AA42, Traes_1BS_83E5142F7, Traes_6DL_0F326A0FA, TRAES3BF045700020CFD_g, Traes_7AL_CA0186AF1, Traes_2BS_F31EF82CE, Traes_1BL_B4400C4B7, Traes_2AL_173CB6D52, Traes_1DS_810C7F474, Traes_2DS_999FE01631, Traes_5DL_D3DF5A790,
Traes_2DL_4DA14F185, Traes_6AL_5B119273B1, Traes_7AS_5F09CD9B3, Traes_2BL_1A87D8FE3, Traes_6DS_718B6999D, Traes_1DL_90099081E, Traes_3DS_08CEC0C15, Traes_5DL_71E1A30E3, Traes_2AS_99701FED8, Traes_2BL_ECEC38238, TRAES3BF093200050CFD_g, TRAES3BF272100010CFD_g, Traes_2AS_ECE7AB0F6, Traes_4AS_F8DB6475B, Traes_5DL_E1D06F29F, Traes_1BS_D9A5F7D21, TRAES3BF077200020CFD_g, Traes_7AS_521489CF2, Traes_1BS_905C600D4, Traes_2DS_F753405AE, Traes_2BL_181A8A126, Traes_7DS_D1231233C, Traes_6AS_6EF7B8338, Traes_2DL_ACE701219, Traes_1AL_A23894122,
Traes_1AL_2CB1F6DC2, Traes_4DS_B6D778B5C, Traes_6DL_F9B541E62, Traes_5DL_C2887911B, Traes_4DS_3B58FB9BA, Traes_3AL_EE4F2CFBE, Traes_5DL_E86EA8578, Traes_1DL_87F526C09, TRAES3BF022100060CFD_g, Traes_1AS_787535721, Traes_6BS_2D1CA1D4F, Traes_5BS_9B355628D, TRAES3BF093200130CFD_g, Traes_7DL_90CA0995F, Traes_2DL_828315764, Traes_2BL_C0F91895A, Traes_4AS_636DF8B4C, TRAES3BF033600020CFD_g, Traes_6AS_0A93464E7, Traes_1AS_D2C38EEF3, Traes_6DL_E32E79B84, Traes_1DL_778E550FF, Traes_7DS_4079CFD9B, Traes_3DL_EF8176845, Traes_2BL_30B6AD02A,
Traes_5BS_8351EFCCA, Traes_7DL_EB4F0749E, TRAES3BF060400260CFD_g, Traes_4AS_3517E5EA1, Traes_5DL_D897DFC04, Traes_7BL_0D1F36AD0, TRAES3BF065400050CFD_g, Traes_4AL_51F69C27C, Traes_2AL_E007C4739, Traes_3AL_8C846D7FC, Traes_1AS_D4B055319, Traes_5DL_CA4BE5971, TRAES3BF071100030CFD_g, Traes_5DL_4343F0BCA, TRAES3BF067800070CFD_g, Traes_5DS_EF247BD30, Traes_1BL_6419FCF64, Traes_4AS_4995E7289, TRAES3BF072300230CFD_g, Traes_6AL_C711B0791, Traes_6DL_462B81DA2, Traes_4DS_F5A30F605, EPlTAEG00000007784, Traes_2DL_41FF07F25, Traes_1AL_12C7665B7,
Traes_2AL_C4622C807, TRAES3BF186700030CFD_g, Traes_5BS_2662C1633, Traes_4BL_D08D5FFB5, Traes_5BL_9F73E599F, Traes_3AL_E71F550F5, Traes_5AL_C9F751670, Traes_4BS_97B8F7D82, Traes_4DL_CF26BF228, Traes_4DS_75ADC8B4C, TRAES3BF036700050CFD_g, TRAES3BF023900040CFD_g, TRAES3BF136800040CFD_g, Traes_5BL_B521328F3, Traes_6DL_25C0F3FA3, Traes_2AL_FE1C7ECBA1, Traes_5DS_9AB41539C, TRAES3BF094400050CFD_g, Traes_5BL_014EC616D, Traes_1AS_3B8765322, Traes_6AS_8D0CA00F1, Traes_5DL_D55A92426, TRAES3BF087100050CFD_g, TRAES3BF085200010CFD_g, Traes_5DS_B654B6AC8,
Traes_2DL_D83CC526F, Traes_5BL_1625E3789, Traes_4AS_9B54F8AA9, Traes_2AL_D6BF40FE4, Traes_5BL_47672B78E, Traes_2BL_2AA3BBC9E, Traes_4DS_4C7DECC91, Traes_5DL_A163E89E9, Traes_1DL_3FCC9F92E, Traes_2AS_39628DE26, Traes_2DL_19FE795D8, TRAES3BF068500020CFD_g, Traes_4BL_AC56519F4, Traes_2DS_788D18DFD, Traes_3AS_A8FB59A29, Traes_1BL_EA3F19D04, Traes_4AL_A8F6DFDF9, Traes_6AL_2C03082B3, Traes_6DL_93B0729F2, Traes_4DL_D0B0BDA7C, Traes_2AS_8623E1AB9, Traes_6DS_C9D43F477, Traes_4AL_EE0B0770C, Traes_2DL_49EE16C62, Traes_1AL_9EACB3D71,
Traes_1DL_7EEACCE36, Traes_4AL_30684624B, Traes_2DL_AA0C47746, Traes_5DL_BA9E03030, Traes_7DS_14157E38C, Traes_5DL_3C9B69EA2, Traes_7DL_26A711F5B, Traes_4DL_39D5C46C6, Traes_6DL_164671C3E, TRAES3BF046100020CFD_g, Traes_1AS_B3D590259, Traes_2AL_6936D7DD0, Traes_2AL_7725A4802, Traes_1AS_7E694D0B0, Traes_5BL_903FF6CF5, Traes_2BS_13A816248, TRAES3BF079700070CFD_g, Traes_5DL_F2A8D27D3, Traes_5DL_46C632C69, Traes_6DL_4510EC302, Traes_4BL_762F09E09, Traes_5BL_54E7429FD, EPlTAEG00000000437, Traes_7DL_6861424D7, Traes_3AL_03EB2E1F0,
Traes_1AL_94A7549DA, Traes_5DS_C612CC5761, Traes_4DL_F87A51A01, TRAES3BF064000020CFD_g, Traes_5DL_F32C2291C, TRAES3BF136700070CFD_g, Traes_4DS_3A79DB5D1, Traes_7DL_73DF29BF0, Traes_4DS_8DA279F0E, Traes_5DS_A4B840928, Traes_1AS_B6497B06B, Traes_5DL_204DABCBD, EPlTAEG00000002774, Traes_7DL_AF11C4440, TRAES3BF058400040CFD_g, Traes_2DL_65004C5E2, Traes_5DL_BA3003BC6, Traes_3DS_C141A0B81, Traes_2DS_B2EF44085, Traes_5DS_456FBD39C, Traes_2BL_0257C95A2, Traes_6BL_507268FE5, Traes_2AL_83B93754E, Traes_3AS_256A57167, Traes_6DS_43372C0A6,
TRAES3BF086900010CFD_g, Traes_1AL_5D28B9642, Traes_2BS_A22F0E338, TRAES3BF067700010CFD_g, Traes_5DS_E9FD09B0F, Traes_1BL_569B2BCB0, Traes_2DL_09A84CB09, Traes_4DS_16D2FE764, Traes_1AS_A1DE8B007, Traes_5BL_C503B8BA9, Traes_4BL_B0D7BDA71, Traes_2BS_A4743A152, Traes_2DL_330051E531, Traes_7AS_7317CD058, Traes_2BL_6E37FC9F0, Traes_4DL_09493D0EA, Traes_5BL_66FC7FAF1, Traes_4AL_4D0EE1369, Traes_6AS_083DAD616, Traes_4DS_5E78BC0FF, Traes_5DL_ECD4B0CE1, Traes_6DS_DDBD7E4E1, Traes_7AL_088A3A35F, Traes_1BL_2E1092B6A, Traes_5BL_3B0728D93,
Traes_2DL_634DF32DD, TRAES3BF091600110CFD_g, Traes_5BL_1D5232649, Traes_2AL_A937B3996, TRAES3BF047500040CFD_g, Traes_6DL_174D8540E, Traes_4AL_D1B99269E, Traes_7DL_85BA805E2, TRAES3BF008100020CFD_g, Traes_2BS_60C4FB04E, Traes_4DS_E99B503871, Traes_7AL_3FF4A81EE, Traes_1BL_B15E6DF461, Traes_2DL_41584E9AF, Traes_7DS_8448C5E66, Traes_6DL_EDD5AB66D, Traes_7AL_06511392B, Traes_4BS_2966F5332, Traes_3AL_52A44CE87, TRAES3BF091200090CFD_g, EPlTAEG00000008338, Traes_2AL_0EFC246E71, Traes_4DS_F99411F43, TRAES3BF071300110CFD_g, Traes_4BL_0F2A1731D,
Traes_2AS_280CEC75B, Traes_1BS_2156D66E1, TRAES3BF080500080CFD_g, Traes_4DS_3ABD6962A, Traes_5DS_BA7E261CF, Traes_6DS_03958A769, Traes_1AL_0BB990EE7, Traes_5BL_10BAF25351, Traes_1BS_BB865E27A, Traes_6BL_45C6C9BA1, Traes_2DL_587BB20BF, Traes_6DS_324A6471E, Traes_5BL_32623ABA7, Traes_2AL_61B7762C7, Traes_4DL_5A9B01657, Traes_2BS_03D9A89F8, Traes_4DL_9AA965B92, Traes_4AS_928691B39, Traes_2BS_B7BAC6B4F1, Traes_1BS_1773DE515, TRAES3BF087700010CFD_g, TRAES3BF048500030CFD_g, Traes_4BL_65A10E831, Traes_1BS_D2F76B19C, Traes_5DL_C55DE0301,
Traes_6AS_988FE408C, Traes_5DL_13F2886DD, Traes_2AL_EF05D6EF1, Traes_1BS_698E360E5, Traes_6AS_8E2D6161E, Traes_1DL_08E856F6A, Traes_6DL_F1BADAEB71, Traes_5DS_2E06A1F03, Traes_2DL_9B77AD80B1, Traes_2BL_C6856CDF0, Traes_1AS_643F8DBEF, Traes_1AL_6FAE29AD8, Traes_2AL_03BB64E8A, Traes_2DL_CE4E3E789, Traes_1DL_84C83461E, Traes_2DS_9C0C983B2, TRAES3BF060200040CFD_g, Traes_4BS_CF5BA0988, Traes_7DS_39F11A924, Traes_1DS_E79FE78F6, Traes_7DL_909A826A5, Traes_4DL_0F8654495, TRAES3BF082800010CFD_g, Traes_6BL_89504768F, Traes_5DS_CCC7123EC,
Traes_1AL_59BD0E405, Traes_4DS_9C0F8BA25, Traes_7DL_089E8E39D1, Traes_2BL_6C9860B0D, Traes_6BL_B84BC12EC, Traes_2BL_B2279E4B1, Traes_1AS_F8B0566B8, Traes_7BL_CD1A2E129, Traes_2AL_A687706C1, Traes_7BS_ED1012B35, Traes_7DL_62ADC1432, Traes_4DS_24DAF6ADF, Traes_1DL_DAE9F65BB, Traes_5BL_EF43E6E17, TRAES3BF063600170CFD_g, Traes_3AS_FDC805693, Traes_7DL_7380148C4, Traes_2BL_A61DD929F, Traes_5AS_F13DF7961, Traes_1BS_A31E8A897, TRAES3BF042100030CFD_g, Traes_4BS_204FA4763, TRAES3BF018500020CFD_g, Traes_6AS_A18D58F43, Traes_5BL_B7BBD43E1,
TRAES3BF114600030CFD_g, Traes_2DL_219825195, Traes_2DL_92FA97E701, EPlTAEG00000000508, Traes_5BL_81E8F5BEE, Traes_1BL_849AC4395, Traes_6BL_A169A3ECB, Traes_2DS_5390B4096, Traes_7DL_B96174C1B, Traes_7DL_1B17288B8, Traes_5AL_9B10F93AC, Traes_3DS_0D1F36AD0, Traes_2DL_82E346334, Traes_6AS_0DED4DD5A, Traes_5BL_7FB30012A, Traes_7BS_5A06270FB, Traes_2DL_DA7AB2B2F, Traes_1BS_EA26D2661, Traes_5DL_3BFBC7706, Traes_2DL_D3072C492, TRAES3BF084900050CFD_g, Traes_3AL_C49AB49DA, Traes_4DL_EB6D912CB, Traes_2BL_691925EC1, Traes_4AL_322D84EDE,
Traes_2BS_03CDC4306, Traes_4AL_69F787B4D, Traes_1BL_D4F420873, Traes_5DL_8B653AFEC, Traes_5DS_D77CB0FCF, TRAES3BF000900030CFD_g, Traes_2BL_C6263F179, Traes_4BS_13C44FE57, Traes_1DS_FA7FC5C3C, EPlTAEG00000009477, Traes_1AS_C13D5234F, Traes_6AS_0939A355D, EPlTAEG00000000041, Traes_2BL_B06E350C2, TRAES3BF076000020CFD_g, Traes_4DL_C967CDE98, TRAES3BF020200070CFD_g, Traes_1AL_9873095B9, Traes_5BL_AA00F9B3E, TRAES3BF032400060CFD_g, TRAES3BF096900180CFD_g, TRAES3BF032700020CFD_g, Traes_1DL_BA83DD00D, Traes_6AL_AD42E43FB, Traes_4DL_B88E2BDBC,
Traes_2AL_688285871, TRAES3BF058400010CFD_g, Traes_5BL_F6C7FAB1D, Traes_4BS_D2F0025CE, Traes_6DS_2B4DD9F90, Traes_4DS_A5CD70F30, TRAES3BF110600030CFD_g, Traes_2AS_B0D5B9AC6, TRAES3BF091500100CFD_g, EPlTAEG00000005704, Traes_2AL_92DA68861, Traes_1BL_FE64E1156, TRAES3BF030100060CFD_g, Traes_3AS_6B34024DD, EPlTAEG00000003687, Traes_7BS_6EBE7C904, TRAES3BF060100010CFD_g, Traes_1DS_5A811304F, Traes_3AL_1953CF160, Traes_5BS_0C2001BB3, TRAES3BF066200040CFD_g, Traes_5DL_F789272F7, Traes_6DS_3A1A8BCAC, Traes_5BL_FC592C8CC, Traes_5DL_E4CC7D23D,
Traes_5BL_3DED3C194, Traes_4DL_4BC6A448C, Traes_2AS_BF6826BCC, Traes_2AL_3D221F120, Traes_2BL_082F3D3181, Traes_2AS_9BEAB8914, Traes_4AL_E57587E16, Traes_6DS_E2939A3CD, TRAES3BF099600020CFD_g, Traes_5BS_FA4ED796F, Traes_2BS_FB3F5E589, Traes_2BL_26146B0C8, Traes_2BS_28EB7EB86, Traes_2BL_6CEC0E501, Traes_5BL_8747D4E40, TRAES3BF082100140CFD_g, Traes_4DS_E12CB4701, Traes_2DL_2A7F4D87B, Traes_4DL_B479BC4F8, TRAES3BF026000070CFD_g, Traes_7DL_5B4982EE31, Traes_5DS_369D74E05, Traes_5DL_5D68B7181, Traes_5DL_19CF37E84, TRAES3BF043500040CFD_g,
TRAES3BF076900070CFD_g, Traes_4AS_42EF96A71, Traes_2DL_8B3712638, TRAES3BF271300010CFD_g, Traes_5DL_5AA37C7BB, TRAES3BF051300030CFD_g, Traes_6AS_5368392C71, TRAES3BF276100050CFD_g, Traes_5DL_EBB11E547, Traes_6AS_06AD3375F, Traes_7DL_7BD1C7F3B, Traes_5AL_98F30E713, TRAES3BF003100020CFD_g, Traes_5BS_B50671EE7, TRAES3BF090700040CFD_g, Traes_6AS_73FD25F55, Traes_1BL_739EC4E87, Traes_7DS_AF0B73B2C, Traes_2AL_4E0AE9719, Traes_4BL_133E8FFC2, Traes_7AL_47E292A21, Traes_4AS_A2EBBF6BC, TRAES3BF004400020CFD_g, TRAES3BF024700330CFD_g, Traes_6DL_43CF48E38,
Traes_6DL_2905111FF, Traes_1BS_17F50CC8B, TRAES3BF117200070CFD_g, TRAES3BF046400010CFD_g, TRAES3BF061700040CFD_g, Traes_6AS_EC7AABE49, Traes_5DS_1E2DA15FA, Traes_5BL_7C2F03F0C, TRAES3BF018800030CFD_g, Traes_4BL_335FA152B, TRAES3BF109900070CFD_g, Traes_7AS_9AADF9399, Traes_1BL_BD8EBC16E, Traes_1AL_4254BE1AF, TRAES3BF016200120CFD_g, Traes_2AL_96B8E3DDA, Traes_2BS_CD1CFEF90, Traes_5DL_38D7997D0, Traes_7DL_99CBA4440, Traes_4AL_F3407829A, Traes_2AL_83F958FF1, Traes_7AS_33C351B5C, Traes_3DL_DB7E2489A, TRAES3BF093200040CFD_g, Traes_2BL_E8D5E0972,
Traes_7DL_6D797FC981, Traes_3DL_4574DE1DA, Traes_5BL_16CB968FB, TRAES3BF017100010CFD_g, Traes_6AS_61E9CAE10, Traes_4AL_342F758EA, Traes_6AS_82FC3A809, Traes_3B_F766C715C, TRAES3BF057900060CFD_g, Traes_1DS_A72C83E4B, Traes_4BS_B30C03EC6, TRAES3BF045500010CFD_g, TRAES3BF083000030CFD_g, TRAES3BF098400020CFD_g, Traes_5BL_3A44A29D2, Traes_4DL_6776CA7D5, Traes_5DL_0E023B88F, Traes_2DL_433DBED51, Traes_5BS_045DAA841, TRAES3BF009700020CFD_g, Traes_6AL_6F38563E7, Traes_4DL_3A7318C81, Traes_1BL_AE5EA0313, TRAES3BF001300010CFD_g, Traes_6DS_8FE68061D,
Traes_7AL_E375196AC, Traes_6AL_3D09B4D0F, Traes_6DS_046A9EC3D, Traes_2AS_E2FE3E78B, Traes_3AL_AB0FDFC8D, Traes_4BL_2B69C3037, Traes_4DS_53E6D81E1, Traes_1DL_3C9E2C9B6, Traes_2DL_06C373049, TRAES3BF087600020CFD_g, Traes_2BL_2141AFC9E, TRAES3BF039600090CFD_g, Traes_1BS_CF75D4172, Traes_4BS_674C570B5, Traes_4AS_936532D35, Traes_2DL_378E24FC1, Traes_7DL_728D6C95C, Traes_7AL_B72D3D89F, TRAES3BF027700170CFD_g, Traes_6DS_39D78B2B5, Traes_4BL_6D714F995, Traes_6DS_F526753F6, Traes_1DS_D59926CEE, Traes_5BL_D5F9F2041, Traes_5DL_AF68D1E45,
Traes_1DS_A0CB8AE12, Traes_6BL_71F509AEA, Traes_4AS_A02FFA3BE, Traes_2BS_4818EA1FF, Traes_7AL_ADAC59D80, Traes_4DS_216D77CFF, TRAES3BF035000110CFD_g, Traes_7DS_B57694259, Traes_2AS_006AE7D98, Traes_7AS_9247AE885, Traes_4AS_48EDC7F9B, TRAES3BF102700140CFD_g, Traes_5BL_BB0F54487, Traes_2AS_FCD150CAA, TRAES3BF139100030CFD_g, Traes_2BL_453BA2709, Traes_7DL_57A842933, TRAES3BF084900020CFD_g, Traes_7DL_74B449DBA, Traes_1BS_51AEF862E, Traes_6AS_C569696AC, Traes_1BL_34189300B, Traes_6BL_AF23F4E4C, Traes_4DL_BE9B0E1A6, TRAES3BF050300030CFD_g,
Traes_1AL_1E78CB1E0, Traes_5BS_9CBD4F8A9, Traes_5BS_D3607A7BB, Traes_6AS_559BB058F, Traes_1AL_F095B3F89, Traes_4AS_CDDB1CE8E, Traes_6DL_157A2B9FB, Traes_6DL_0FE23AAD8, Traes_5BL_75433E1CA, TRAES3BF090800050CFD_g, TRAES3BF050800100CFD_g, Traes_5DL_515DF8026, TRAES3BF065700010CFD_g, Traes_2DL_BF4319E7D, Traes_6DL_1F3E2EB62, TRAES3BF182900010CFD_g, TRAES3BF011700110CFD_g, Traes_4BL_C62EB55A7, TRAES3BF171500090CFD_g, Traes_4BL_64CA7E17F, Traes_4DL_7ADA5B930, Traes_2AS_E55705603, Traes_1AL_E71320B7B, Traes_1AL_4838D477F, Traes_6AS_F5840902A,
Traes_3DL_86B0D75D9, TRAES3BF072500130CFD_g, Traes_5BS_632C617F3, Traes_2DS_A31DE37FE, Traes_5DL_C334D859A, Traes_1DS_BBF64CE87, Traes_4DL_613F637FE, Traes_2DL_FE9014579, Traes_5BS_6680C15ED, Traes_6DL_9B4BD06C9, Traes_1BS_170500B8B, Traes_2DL_AD6D720F8, TRAES3BF017100050CFD_g, Traes_5DL_ECC866A4B1, Traes_6DS_79B5AFE42, Traes_5BL_7F0D3CF82, TRAES3BF053500010CFD_g, TRAES3BF110600040CFD_g, Traes_4BS_7981F6181, Traes_5DL_F38B6F5C2, Traes_2DS_0DA073DBD, TRAES3BF046300090CFD_g, Traes_7AL_21DF0F04B, Traes_4BL_58F65AE90, Traes_7AS_F8A38C781,
Traes_1AL_FAF728A35, Traes_4DS_ED5F49735, Traes_7DL_552C7437F, Traes_6AL_032B203F2, Traes_4DL_C1BF83ECD, Traes_4DL_DA899F344, Traes_4BL_B97FBFA90, Traes_2DL_89552AB7D, Traes_4AL_17C4B47B3, TRAES3BF061500200CFD_g, Traes_1BL_4EC167332, Traes_5DL_3C40CD1D4, Traes_4DL_7EAA6E87F1, Traes_6AS_F57539CCC, Traes_3AS_5A54F74A01, Traes_2AS_8B5064BB81, Traes_6DL_8E875620A, Traes_5BS_C731E0F53, Traes_5BS_47DF8FE89, Traes_1DS_2D7318549, TRAES3BF163900010CFD_g, Traes_4BL_F68753702, Traes_4BL_7514715171, TRAES3BF056800020CFD_g, TRAES3BF078000020CFD_g,
Traes_1DL_CD63A9CDD, Traes_5DS_30095FBE9, Traes_7BL_7F59424FF, TRAES3BF077100020CFD_g, Traes_2DS_B45446E6B, TRAES3BF113300080CFD_g, Traes_4BS_626302BD2, TRAES3BF061400010CFD_g, Traes_5BL_91CFC2096, Traes_2BL_8FD7C557B, Traes_3AL_FB7B7D399, Traes_1DL_715725157, Traes_2AL_8AE9AC2A9, Traes_2BS_ADADDD312, Traes_2DL_195C166BE, TRAES3BF176600020CFD_g, Traes_7AL_CC239739D, Traes_6AL_CACE71FF7, Traes_6AS_1F4965E2D, Traes_1BS_A1BC9EE55, Traes_6AS_1730B4521, Traes_4AL_6A62C7E16, Traes_4AL_302B94E40, Traes_6AL_0B45BE15F, Traes_5DL_648804D1D,
Traes_2BL_41F803764, Traes_1BL_6C045FE69, TRAES3BF045400020CFD_g, Traes_2BS_2619205C7, Traes_2DS_A8B6703C5, Traes_6DL_1227E9FA1, Traes_4DL_89E7DEB82, Traes_4BL_22448146B, Traes_2AL_F26FE4987, Traes_5DS_EAB7B205B, Traes_7DS_E82864396, Traes_1BL_90CE776B9, Traes_5DL_6EB132F55, Traes_5BL_BC1FE01E8, Traes_2AS_D9B22FAE2, EPlTAEG00000004252, Traes_4AL_68D4BEB6F1, Traes_5DL_B41DA6307, Traes_1DL_1F6402C02, Traes_4BL_14DF11A72, Traes_7DL_57C0CF378, Traes_4AS_27D390988, Traes_1BL_DD7D021A7, Traes_2AS_2ADC2212F, TRAES3BF039400080CFD_g,
Traes_6AS_19070A0CF, Traes_6AL_16008D7B1, Traes_1BS_239E0BC00, TRAES3BF111600290CFD_g, Traes_2BL_EF510548D, TRAES3BF026100090CFD_g, Traes_7DL_5812FED4E, Traes_6DL_AB32F48EF, Traes_5DL_62A611DA9, Traes_2AS_106401B5B, Traes_7AL_AA81EE544, TRAES3BF080700040CFD_g, Traes_2AS_263A5C433, Traes_1AL_8E1027E44, Traes_4AS_7358682F0, Traes_6DL_94E418822, Traes_7AS_61CBE720C, Traes_3B_B28A8F1C01, Traes_6AS_11466A986, Traes_2DL_0DFFD3CE2, Traes_5DL_ED2D31195, Traes_4AL_6DD79C11B, Traes_4AL_81A97AFD2, Traes_6AS_77980EC8C, Traes_7DL_B0FC8A744,
Traes_3AS_AD30A81A8, Traes_7AL_F0A57C0C2, Traes_6DL_6F5E06DB4, Traes_4AS_8F8B908D3, Traes_5AL_86416FF08, Traes_1DS_DACA643E5, Traes_5BL_6864EDA59, Traes_4BS_F353167BD, Traes_2AS_FE675E180, Traes_7AL_D76277F90, Traes_1DS_6FF709A49, Traes_5DL_5FE6C2479, Traes_2AL_FB92D7385, Traes_5BS_FA4FB4023, Traes_4DS_D90DFC6A3, Traes_5AL_D98C7CE92, Traes_2AL_3329B7DF0, TRAES3BF020200110CFD_g, Traes_4BS_956F5FC60, Traes_3B_93504D484, Traes_1AS_C4ED9BEE6, Traes_5BL_4FE938B74, Traes_1AL_C5BD8F1A4, Traes_1AS_2CBE2045E, Traes_4AL_84DFF6A54
